Cysteine and methionine metabolism - Candidatus Nitrososphaera evergladensis
KEGG pathway nev00270
Organism: Candidatus Nitrososphaera evergladensis (Prokaryotes > Archaea > Nitrososphaerota > Nitrososphaera)
Projected from a reference pathway through KEGG orthologs, so not all of it need apply to this organism.
Class: Metabolism > Amino acid metabolism

[Methionine biosynthesis, aspartate => homoserine => methionine (module M00017, partly present)]
1. L-Aspartate => 4-Phospho-L-aspartate. ATP + L-Aspartate <=> ADP + 4-Phospho-L-aspartate (R00480, EC 2.7.2.4). Catalysed by aspartate kinase: NTE_00019, NTE_00933.
2. 4-Phospho-L-aspartate => L-Aspartate 4-semialdehyde. L-Aspartate 4-semialdehyde + Orthophosphate + NADP+ <=> 4-Phospho-L-aspartate + NADPH + H+ (R02291, EC 1.2.1.11). Catalysed by aspartate-semialdehyde dehydrogenase: NTE_03113.
3. L-Aspartate 4-semialdehyde <=> L-Homoserine. L-Homoserine + NAD+ <=> L-Aspartate 4-semialdehyde + NADH + H+ (R01773, EC 1.1.1.3). Catalysed by homoserine dehydrogenase: NTE_01853. Alternatively: L-Homoserine + NADP+ <=> L-Aspartate 4-semialdehyde + NADPH + H+ (R01775, EC 1.1.1.3). Catalysed by homoserine dehydrogenase: NTE_01853.
4. L-Homoserine <=> O-Succinyl-L-homoserine. Reaction R01777. No gene is listed for this step.
5. O-Succinyl-L-homoserine => L-Cystathionine. Reaction R03260. No gene is listed for this step.
6. From the product of step 3: L-Homoserine => O-Phospho-L-homoserine. ATP + L-Homoserine <=> ADP + O-Phospho-L-homoserine (R01771, EC 2.7.1.39). Catalysed by homoserine kinase: NTE_02212.
7. O-Phospho-L-homoserine => L-Cystathionine. Reaction R13363. No gene is listed for this step.
8. L-Cystathionine => L-Homocysteine. Reaction R01286. No gene is listed for this step.
9. L-Homocysteine => L-Methionine. 5-Methyltetrahydrofolate + L-Homocysteine <=> Tetrahydrofolate + L-Methionine (R00946, EC 2.1.1.13). Catalysed by 5-methyltetrahydrofolate--homocysteine methyltransferase: NTE_02979, NTE_02986.

[Methionine degradation (module M00035, partly present)]
1. L-Methionine => S-Adenosyl-L-methionine. Orthophosphate + Diphosphate + S-Adenosyl-L-methionine <=> ATP + L-Methionine + H2O (R00177, EC 2.5.1.6). Catalysed by S-adenosylmethionine synthetase: NTE_01726.
2. S-Adenosyl-L-methionine => S-Adenosyl-L-homocysteine. Reaction R04858. No gene is listed for this step.
3. S-Adenosyl-L-homocysteine => L-Homocysteine. S-Adenosyl-L-homocysteine + H2O <=> Adenosine + L-Homocysteine (R00192, EC 3.13.2.1). Catalysed by adenosylhomocysteinase: NTE_03322, NTE_02459.
4. L-Serine + L-Homocysteine => L-Cystathionine. Reaction R01290. No gene is listed for this step.

[Further reactions]
5'-Methylthioadenosine => S-Methyl-5-thio-D-ribose 1-phosphate. 5'-Methylthioadenosine + Orthophosphate <=> Adenine + S-Methyl-5-thio-D-ribose 1-phosphate (R01402, EC 2.4.2.28). Catalysed by 5'-methylthioadenosine phosphorylase: NTE_00642.
S-Methyl-5-thio-D-ribose 1-phosphate <=> S-Methyl-5-thio-D-ribulose 1-phosphate (R04420, EC 5.3.1.23). Catalysed by methylthioribose-1-phosphate isomerase: NTE_00969.
O-Acetyl-L-serine + Hydrogen sulfide => L-Cysteine. O-Acetyl-L-serine + Hydrogen sulfide <=> L-Cysteine + Acetate (R00897, EC 2.5.1.47). Catalysed by cysteine synthase: NTE_00627.
2-Oxobutanoate <=> (S)-2-Aminobutanoate. (S)-2-Aminobutanoate + 2-Oxoglutarate <=> 2-Oxobutanoate + L-Glutamate (R10991, EC 2.6.1.42). Catalysed by branched-chain amino acid aminotransferase: NTE_00018, NTE_02306.
3-Sulfino-L-alanine => 3-Sulfinylpyruvate. 3-Sulfino-L-alanine + 2-Oxoglutarate <=> 3-Sulfinylpyruvate + L-Glutamate (R02619, EC 2.6.1.1). Catalysed by aspartate aminotransferase: NTE_01950.
Mercaptopyruvate => Pyruvate. Mercaptopyruvate + Thioredoxin <=> Hydrogen sulfide + Pyruvate + Thioredoxin disulfide (R03105, EC 2.8.1.2). Catalysed by thiosulfate/3-mercaptopyruvate sulfurtransferase: NTE_01349, NTE_01352, NTE_02295, NTE_03054.
L-Cysteine <=> Mercaptopyruvate. L-Cysteine + 2-Oxoglutarate <=> Mercaptopyruvate + Glutamate (R00896, EC 2.6.1.1). Catalysed by aspartate aminotransferase: NTE_01950.
L-Cysteate <=> 3-Sulfopyruvate. L-Cysteate + 2-Oxoglutarate <=> 3-Sulfopyruvate + L-Glutamate (R02433, EC 2.6.1.1). Catalysed by aspartate aminotransferase: NTE_01950.
3-Phosphonooxypyruvate <=> 3-Phospho-D-glycerate. 3-Phospho-D-glycerate + NAD+ <=> 3-Phosphonooxypyruvate + NADH + H+ (R01513, EC 1.1.1.95). Catalysed by D-3-phosphoglycerate dehydrogenase / 2-oxoglutarate reductase: NTE_00750.
O-Phospho-L-serine => L-Cysteine. O-Phospho-L-serine + Hydrogen sulfide <=> L-Cysteine + Orthophosphate (R07274, EC 2.5.1.47). Catalysed by cysteine synthase: NTE_00627.
O-Acetyl-L-serine => S-Sulfo-L-cysteine. O-Acetyl-L-serine + Thiosulfate <=> S-Sulfo-L-cysteine + Acetate (R03132, EC 2.5.1.144). Catalysed by S-sulfo-L-cysteine synthase (O-acetyl-L-serine-dependent): NTE_02238, NTE_02448.
(2R)-3-Sulfolactate <=> 3-Sulfopyruvate. (2R)-3-Sulfolactate + NAD+ <=> 3-Sulfopyruvate + NADH + H+ (R07136, EC 1.1.1.37). Catalysed by malate dehydrogenase: NTE_02800.
